AGORA2 Lactococcus garvieae TB25: Bile acid metabolism
Organism: Lactococcus garvieae TB25
7 reactions and 4 genes.
Reactions are grouped by the subsystem they have in other AGORA2 strains.

1. 7alpha,12alpha-dihydroxy-3-oxochol-4-enoate hydro-lyase
   7alpha,12alpha-Dihydroxy-3-oxochol-4-enoate ⇌ Water + 12alpha-Hydroxy-3-oxochola-4,6-dienoate  (cytoplasm)
   Genes: eno [WP_003133057.1]

2. Glycochenodeoxycholate hydrolysis by bile salt hydrolase (EC 3.5.1.24)
   glycochenodeoxycholate + Water → chenodeoxycholate + Glycine + proton  (extracellular)
   Genes: 1091040.5.463.peg or 1091040.5.899.peg

3. Glycocholate hydrolysis by bile salt hydrolase (EC 3.5.1.24)
   glycocholate + Water → Cholate + Glycine + proton  (extracellular)
   Genes: 1091040.5.463.peg or 1091040.5.899.peg

4. Glycodeoxycholate hydrolysis by bile salt hydrolase (EC 3.5.1.24)
   Glycodeoxycholic Acid + Water → deoxycholic acid + Glycine + proton  (extracellular)
   Genes: WP_019292178.1

5. Taurochenodeoxycholate hydrolysis by bile salt hydrolase (EC 3.5.1.24, EC 3.5.1.74)
   Water + taurochenodeoxycholate → chenodeoxycholate + proton + Taurine  (extracellular)
   Genes: 1091040.5.463.peg or 1091040.5.899.peg

6. Taurocholate hydrolysis by bile salt hydrolase (EC 3.5.1.24)
   Water + taurocholate → Cholate + proton + Taurine  (extracellular)
   Genes: 1091040.5.463.peg or 1091040.5.899.peg

7. Taurodeoxycholate hydrolysis by bile salt hydrolase (EC 3.5.1.24)
   Water + Taurodeoxycholic acid → deoxycholic acid + Taurine  (extracellular)
   Genes: WP_019292178.1